# Phosphotransferase system (PTS) - Leuconostoc gasicomitatum
KEGG pathway lgs02060
Organism: Leuconostoc gasicomitatum (Prokaryotes > Bacteria > Bacilli > Leuconostoc)
The steps and any description are KEGG's general ones. This genome's genes are matched to them by orthology.
Class: Environmental Information Processing > Membrane transport

The phosphoenolpyruvate (PEP)-dependent phosphotransferase system (PTS) is a major mechanism used by bacteria for uptake of carbohydrates, particularly hexoses, hexitols, and disaccharides, where the source of energy is from PEP. The PTS consists of two general components, enzyme I (EI) and histidine phosphocarrier protein (HPr), and of membrane-bound sugar specific permeases (enzymes II). Each enzyme II (EII) complex consists of one or two hydrophobic integral membrane domains (domains C and D) and two hydrophilic domains (domains A and B). EII complexes may exist as distinct proteins or as a single multidomain protein. The PTS catalyzes the uptake of carbohydrates and their conversion into their respective phosphoesters during transport. There are four successive phosphoryl transfers in the PTS. Initial autophosphorylation of EI, using PEP as a substrate, is followed by transfer of the phosphoryl group from EI to HPr. EIIA catalyzes the self-phosphoryl transfer from HPr after which the phosphoryl group is transferred to histidine or cysteine residues of EIIB. The sugar is transported through the membrane-bound EIIC and is phosphorylated by the appropriate sugar-specific EIIB.

Interactions and regulation (reference wiring, genes placed by orthology)
Key: -> activation, -| inhibition, => induced expression, =| repressed expression, --- binding, -+- dissociation, ..> indirect effect, -/- lost interaction, ... state change.
ptsI -> ptsH (phosphorylation)
ptsH -> LEGAS_0036 [crr]; scrA2/scrA1; bglP/treB; the complex of LEGAS_0621 [celB] group (LEGAS_0621 [celB], LEGAS_0674 [celB], LEGAS_1786 [celB], LEGAS_1864 [celB]) + LEGAS_0617 [celA]/LEGAS_1789 [celA]/LEGAS_1863 [celA] + LEGAS_0619 [celC]/LEGAS_1790 [celC]/LEGAS_1862 [celC]; the complex of manN + manM + manL; levA; the complex of ulaA + ulaB (phosphorylation)
LEGAS_0036 [crr] is linked to D-Glucose 6-phosphate (relation type not given)
The complex of manN + manM + manL is linked to D-Mannose 6-phosphate (relation type not given)
LEGAS_0036 [crr] is linked to Maltose 6'-phosphate/D-Glucose 6-phosphate (relation type not given)
bglP/treB is linked to Arbutin 6-phosphate/Salicin 6-phosphate (relation type not given)
scrA2/scrA1 is linked to Sucrose 6-phosphate (relation type not given)
LEGAS_0036 [crr] is linked to Arbutin 6-phosphate/Salicin 6-phosphate/6-Phospho-beta-D-glucosyl-(1,4)-D-glucose (relation type not given)
levA is linked to D-Galactosamine 6-phosphate (relation type not given)
levA is linked to N-Acetyl-D-galactosamine 6-phosphate (relation type not given)
LEGAS_0036 [crr] is linked to N-Acetylmuramic acid 6-phosphate (relation type not given)
LEGAS_0036 [crr] is linked to alpha,alpha'-Trehalose 6-phosphate (relation type not given)
The complex of ulaA + ulaB is linked to L-Ascorbate 6-phosphate (relation type not given)
The complex of LEGAS_0621 [celB] group + LEGAS_0617 [celA]/LEGAS_1789 [celA]/LEGAS_1863 [celA] + LEGAS_0619 [celC]/LEGAS_1790 [celC]/LEGAS_1862 [celC] is linked to N,N'-Diacetylchitobiose 6'-phosphate/6-Phospho-beta-D-glucosyl-(1,4)-D-glucose (relation type not given)
ptsH -> fruA (phosphorylation)
D-Glucose is linked to LEGAS_0036 [crr] (relation type not given)
D-Mannose is linked to the complex of manN + manM + manL (relation type not given)
fruK is linked to beta-D-Fructose 1,6-bisphosphate (relation type not given)
Maltose/D-Glucose is linked to LEGAS_0036 [crr] (relation type not given)
Sucrose is linked to scrA2/scrA1 (relation type not given)
Arbutin/Salicin is linked to bglP/treB (relation type not given)
Arbutin/Salicin/Cellobiose is linked to LEGAS_0036 [crr] (relation type not given)
N-Acetyl-D-galactosamine is linked to levA (relation type not given)
D-Galactosamine is linked to levA (relation type not given)
alpha,alpha-Trehalose is linked to LEGAS_0036 [crr] (relation type not given)
N-Acetylmuramate is linked to LEGAS_0036 [crr] (relation type not given)
Ascorbate is linked to the complex of ulaA + ulaB (relation type not given)
Cellobiose/Chitobiose is linked to the complex of LEGAS_0621 [celB] group + LEGAS_0617 [celA]/LEGAS_1789 [celA]/LEGAS_1863 [celA] + LEGAS_0619 [celC]/LEGAS_1790 [celC]/LEGAS_1862 [celC] (relation type not given)

Genes
ptsI (LEGAS_0398): phosphoenolpyruvate-protein phosphotransferase [K08483; EC 2.7.3.9]
ptsH (LEGAS_0397): phosphocarrier protein HPr [K02784]
LEGAS_0036: PTS system sugar-specific EIIA component [K02777; EC 2.7.1.-]
scrA2 (LEGAS_0034): PTS system sucrose-specific EIIBC component [K02810; EC 2.7.1.211]
scrA1 (LEGAS_0777): PTS system sucrose-specific EIIBC component [K02810; EC 2.7.1.211]
bglP (LEGAS_0155): pts system beta-glucoside-specific eiibca component (eiibca-bgl) (eii-bgl) [K02757; EC 2.7.1.-]
treB (LEGAS_0325): PTS system, trehalose-specific IIBC component [K02757; EC 2.7.1.-]
LEGAS_0619: PTS lactose/cellobiose IIA component [K02759; EC 2.7.1.196, 2.7.1.205]
LEGAS_1790: PTS lactose/cellobiose IIA component [K02759; EC 2.7.1.196, 2.7.1.205]
LEGAS_1862: PTS lactose/cellobiose IIA component [K02759; EC 2.7.1.196, 2.7.1.205]
LEGAS_0617: PTS lactose/cellobiose IIB component [K02760; EC 2.7.1.196, 2.7.1.205]
LEGAS_1789: PTS lactose/cellobiose IIB component [K02760; EC 2.7.1.196, 2.7.1.205]
LEGAS_1863: PTS lactose/cellobiose IIB component [K02760; EC 2.7.1.196, 2.7.1.205]
LEGAS_0621: PTS lactose/cellobiose IIC component [K02761]
LEGAS_0674: PTS lactose/cellobiose IIC component [K02761]
LEGAS_1786: PTS lactose/cellobiose IIC component [K02761]
LEGAS_1864: PTS lactose/cellobiose IIC component [K02761]
manL (LEGAS_0416): PTS system, mannose-specific component IIAB [K02793, K02794; EC 2.7.1.191, 2.7.1.191]
manM (LEGAS_0417): PTS system, mannose-specific component IIC [K02795]
manN (LEGAS_0418): PTS system, mannose-specific component IID [K02796]
levA (LEGAS_1080): PTS system, mannose/fructose-specific component IIA [K02744; EC 2.7.1.-]
ulaB (LEGAS_1795): Ascorbate-specific phosphotransferase enzyme IIB component [K02822; EC 2.7.1.194]
ulaA (LEGAS_1796): Ascorbate-specific phosphotransferase enzyme IIC component [K03475]
fruA (LEGAS_0694): PTS system, fructose-specific IIABC component [K02768, K02769, K02770; EC 2.7.1.202, 2.7.1.202, 2.7.1.202]
fruK (LEGAS_0693): 1-phosphofructokinase [K00882; EC 2.7.1.56]

Compounds on the reference map, across all species
Pyruvate; D-Glucose; Ascorbate; Phosphoenolpyruvate; Sucrose; D-Glucose 6-phosphate; D-Fructose; N-Acetyl-D-glucosamine; D-Mannose; Cellobiose; Maltose; Lactose; D-Mannose 6-phosphate; D-Glucosamine; D-Glucosamine 6-phosphate; N-Acetyl-D-glucosamine 6-phosphate; Mannitol; D-Mannitol 1-phosphate; alpha,alpha'-Trehalose 6-phosphate; Nitrogen; D-Sorbitol; beta-D-Glucoside; alpha,alpha-Trehalose; D-Fructose 1-phosphate; Sorbitol 6-phosphate; N-Acetyl-D-galactosamine; Phospho-beta-D-glucoside; Salicin; Sorbose; Galactitol; D-Galactosamine; N-Acetylmuramate; Sorbose 1-phosphate; Lactose 6'-phosphate; Maltose 6-phosphate; Arbutin; Arbutin 6-phosphate; Salicin 6-phosphate; Galactitol 1-phosphate; N-Acetyl-D-galactosamine 6-phosphate; D-Galactosamine 6-phosphate; 2-O-(alpha-D-Mannosyl)-D-glycerate; L-Ascorbate 6-phosphate; Sucrose 6-phosphate; N-Acetylmuramic acid 6-phosphate; 2-O-(6-Phospho-alpha-mannosyl)-D-glycerate
